MapMan bin: Protein biosynthesis > ribosome biogenesis > small ribosomal subunit (SSU) > SSU proteome > component RPS3a
Species: Salvia bowleyana
Database: MapMan bin assignment (PLAZA 5.0)
Identifier: 17.1.3.1.4
Parent bin: Protein biosynthesis > ribosome biogenesis > small ribosomal subunit (SSU) > SSU proteome

Genes assigned to this bin (4):
SalBow3G3289, SalBow3G4210, SalBow1G0007, SalBow1G4691
